Dimethylallyl diphosphate biosynthesis in Heyndrickxia camelliae

Class: Isoprenoid biosynthesis. Proteins placed by automatic annotation (unreviewed entries).

Sub-pathway: dimethylallyl diphosphate from (2E)-4-hydroxy-3-methylbutenyl diphosphate
Step 1 of 1: 4-hydroxy-3-methylbut-2-enyl diphosphate reductase (EC 1.17.7.4). Genes: ispH (CWO92_10030, A0A2N3LKM9)
  isopentenyl diphosphate + 2 oxidized [2Fe-2S]-[ferredoxin] + H2O = (2E)-4-hydroxy-3-methylbut-2-enyl diphosphate + 2 reduced [2Fe-2S]-[ferredoxin] + 2 H(+) [RHEA:24488]
  dimethylallyl diphosphate + 2 oxidized [2Fe-2S]-[ferredoxin] + H2O = (2E)-4-hydroxy-3-methylbut-2-enyl diphosphate + 2 reduced [2Fe-2S]-[ferredoxin] + 2 H(+) [RHEA:24825]
